Pathway: Mismatch repair - Candidatus Chlamydia sanziniae
KEGG pathway csaz03430
Organism: Candidatus Chlamydia sanziniae (Prokaryotes > Bacteria > Chlamydiota > Chlamydia)
The steps and any description are KEGG's general ones. This genome's genes are matched to them by orthology.
Class: Genetic Information Processing > Replication and repair

Genes:
  Cs308_0763: DNA ligase (NAD+) [K01972; EC 6.5.1.2]
  Cs308_0297: DNA polymerase III subunit alpha [K02337; EC 2.7.7.7]
  Cs308_0913: DNA polymerase III subunit beta [K02338; EC 2.7.7.7]
  Cs308_0946: DNA polymerase III subunit delta [K02340; EC 2.7.7.7]
  Cs308_0286: DNA polymerase III, epsilon chain [K02342; EC 2.7.7.7]
  Cs308_0949: single-strand DNA-binding protein [K03111]
  Cs308_0564: DNA mismatch repair protein MutS [K03555]
  Cs308_0441: DNA mismatch repair protein MutL [K03572]
  Cs308_0040: exodeoxyribonuclease VII large subunit [K03601; EC 3.1.11.6]
  Cs308_0041: exodeoxyribonuclease VII small subunit [K03602; EC 3.1.11.6]
  Cs308_0402: ATP-dependent DNA helicase UvrD/PcrA/SRS2 [K03657; EC 5.6.2.4]
  Cs308_0189: single-stranded-DNA-specific exonuclease [K07462; EC 3.1.-.-]
